Organism: Gluconobacter morbifer G707. Proteins placed by automatic annotation (unreviewed entries).

Sub-pathway: D-ribose 5-phosphate from beta-D-ribopyranose
Step 2 of 2: ribokinase (EC 2.7.1.15). Genes: rbsK (GMO_08000, G6XH35)
  D-ribose + ATP = D-ribose 5-phosphate + ADP + H(+) [RHEA:13697]

Pathway: D-ribose degradation (carbohydrate metabolism) in Gluconobacter morbifer G707.
